Organism: Microbacterium pygmaeum. Proteins placed by automatic annotation (unreviewed entries).

Member: thymidylate synthase (EC 2.1.1.45). Genes: thyA (SAMN04489810_2922, A0A1G8BX47)
  dUMP + (6R)-5,10-methylene-5,6,7,8-tetrahydrofolate = 7,8-dihydrofolate + dTMP [RHEA:12104]

Pathway: dTTP biosynthesis (pyrimidine metabolism) in Microbacterium pygmaeum.
